Folate Metabolism in Hymenobacter glacialis CCM 8648
Subsystem of EMBL GEMs Hymenobacter glacialis CCM 8648, a genome-scale metabolic model of Hymenobacter glacialis CCM 8648. It holds 12 reactions and 8 genes.
The model file names no subsystems; reactions are grouped by the subsystem or pathway that their identifiers have in BiGG, VMH, KEGG or MetaCyc, so a group may be only a fragment of its pathway.

reaction | equation | compartment | EC | gene rule | PMID
GCALDD: Glycolaldehyde dehydrogenase | Glycolaldehyde + H2O + NAD+ -> Glycolate + 2 H+ + NADH | cytosol | 1.2.1.21 | WP_070735625.1 | -
HPPK: 2-amino-4-hydroxy-6-hydroxymethyldihydropteridine diphosphokinase | ATP + 2 Amino 4 hydroxy 6 hydroxymethyl 7 8 dihydropteridine -> AMP + H+ + 2 Amino 4 hydroxy 6 hydroxymethyl 7 8 dihydropteridine diphosphate | cytosol | - | - | -
FOLD3: Dihydropteroate synthase | 4-Aminobenzoate + 2 Amino 4 hydroxy 6 hydroxymethyl 7 8 dihydropteridine diphosphate -> Dihydropteroate + Diphosphate | cytosol | 2.5.1.15 | WP_070736131.1 | -
MTHFD: Methylenetetrahydrofolate dehydrogenase (NADP) | 5,10-Methylenetetrahydrofolate + NADP+ <-> 5,10-Methenyltetrahydrofolate + NADPH | cytosol | 1.5.1.5 | WP_070733516.1 | -
MTHFC: Methenyltetrahydrofolate cyclohydrolase | H2O + 5,10-Methenyltetrahydrofolate <-> 10-Formyltetrahydrofolate + H+ | cytosol | 3.5.4.9 | WP_070733516.1 | -
FTHFD: Formyltetrahydrofolate deformylase | 10-Formyltetrahydrofolate + H2O -> Formate + H+ + 5,6,7,8-Tetrahydrofolate | cytosol | 3.5.1.10 | WP_070736202.1 | -
FTHFLi: Formate-tetrahydrofolate ligase | ATP + Formate + 5,6,7,8-Tetrahydrofolate -> 10-Formyltetrahydrofolate + ADP + Phosphate | cytosol | 6.3.4.3 | WP_070733516.1 | -
THFAT: Tetrahydrofolate aminomethyltransferase | H2O + 5,10-Methenyltetrahydrofolate -> 5-Formyltetrahydrofolate + H+ | cytosol | 2.1.2.10 | WP_070732466.1 | -
FOMETRi: Aminomethyltransferase | 5-Formyltetrahydrofolate + H+ -> H2O + 5,10-Methenyltetrahydrofolate | cytosol | 2.1.2.10 | WP_070735961.1 | -
MTHFD2i: Methylenetetrahydrofolate dehydrogenase  NAD | 5,10-Methylenetetrahydrofolate + NAD+ -> 5,10-Methenyltetrahydrofolate + NADH | cytosol | 1.5.1.15 | WP_070735201.1 | -
DHFOR2: Dihydrofolate reductase | 7,8-Dihydrofolate + NADP+ <-> NADPH + Folate | cytosol | - | WP_070734713.1 | -
FOLR2: Folate reductase | NADPH + Folate -> 7,8-Dihydrofolate + NADP+ | cytosol | 1.5.1.3 | WP_070734713.1 | -